# Cell wall organisation > cutin and suberin > export > suberin/cutin lipid exporter (DSO)

Organism: Carpinus fangiana
Source: MapMan bin assignment (PLAZA 5.0)

Genes assigned to this bin (1):
- Cfa017820

Identifier: 21.9.4.1
Parent bin: Cell wall organisation > cutin and suberin > export
